MapMan bin: Cell wall organisation > cellulose > cellulose synthase complex (CSC) > CSC components
Species: Zea mays
Database: MapMan bin assignment (MapMan store resource 537)
Identifier: 21.1.1.1
Parent bin: Cell wall organisation > cellulose > cellulose synthase complex (CSC)
Child terms with annotated genes: Cell wall organisation > cellulose > cellulose synthase complex (CSC) > CSC components > cellulose synthase (CesA) (17); Cell wall organisation > cellulose > cellulose synthase complex (CSC) > CSC components > class-A endo-1,4-beta-glucanase (KOR) (6)

Cell wall organisation > cellulose > cellulose synthase complex (CSC) > CSC components > cellulose synthase (CesA) (17):
LOC100280232, LOC103638772, LOC103643347, LOC103647318, LOC103647435, LOC541802, LOC541803, LOC541804, LOC541805, LOC541806, LOC541807, LOC542139, LOC542489, LOC542514, LOC542564, LOC542624, LOC542685

Cell wall organisation > cellulose > cellulose synthase complex (CSC) > CSC components > class-A endo-1,4-beta-glucanase (KOR) (6):
- LOC103641803 (uncharacterized LOC103641803)
- LOC103642232 (uncharacterized LOC103642232)
- LOC100285405 (endo-1,4-beta-glucanase Cel1)
- LOC100501706 (Endoglucanase 25)
- LOC100281146 (endo-1,4-beta-glucanase)
- LOC100274698 (uncharacterized LOC100274698)
